Arginine biosynthesis in Avibacterium paragallinarum FARPER-174

Genome GCF_003864155.1 (Gammaproteobacteria); 11 of 12 orthologous groups present.

- ArgA, N-acetylglutamate synthase (COG1246; EC 2.3.1.1): EIA51_RS05910 (WP_035684756.1, 437 aa)
  L-glutamate + acetyl-CoA = N-acetyl-L-glutamate + CoA + H(+)
- ArgB, N-acetylglutamate kinase (COG0548; EC 2.7.2.8): EIA51_RS02030 (WP_026138446.1, 257 aa), EIA51_RS05910 (WP_035684756.1, 437 aa)
  N-acetyl-L-glutamate + ATP = N-acetyl-L-glutamyl 5-phosphate + ADP
- ArgC, N-acetyl-gamma-glutamylphosphate reductase (COG0002; EC 1.2.1.38): EIA51_RS02035 (WP_021723631.1, 335 aa)
  N-acetyl-L-glutamate 5-semialdehyde + phosphate + NADP(+) = N-acetyl-L-glutamyl 5-phosphate + NADPH + H(+)
- ArgD, Acetylornithine aminotransferase (COG0160; EC 2.6.1.11): EIA51_RS11165 (WP_035686462.1, 454 aa)
  N(2)-acetyl-L-ornithine + 2-oxoglutarate = N-acetyl-L-glutamate 5-semialdehyde + L-glutamate
- ArgD, Acetylornithine aminotransferase (COG4992; EC 2.6.1.11;EC 2.6.1.17): EIA51_RS04125 (WP_035687248.1, 400 aa)
  N(2)-acetyl-L-ornithine + 2-oxoglutarate = N-acetyl-L-glutamate 5-semialdehyde + L-glutamate; N-succinyl-(2S,6S)-2,6-diaminopimelate + 2-oxoglutarate = (S)-2-succinylamino-6-oxoheptanedioate + L-glutamate
- ArgE, Acetylornithine deacetylase (COG0624; EC 3.5.1.16): EIA51_RS02040 (WP_035687937.1, 383 aa), EIA51_RS04855 (WP_035685136.1, 379 aa)
  N(2)-acetyl-L-ornithine + H2O = L-ornithine + acetate
- CarA, Carbamoylphosphate synthase small subunit (COG0505; EC 6.3.5.5): EIA51_RS10600 (WP_017805415.1, 375 aa)
  hydrogencarbonate + L-glutamine + 2 ATP + H2O = carbamoyl phosphate + L-glutamate + 2 ADP + phosphate + 2 H(+)
- CarB, Carbamoylphosphate synthase large subunit (COG0458; EC 6.3.5.5): EIA51_RS10610 (WP_115615639.1, 1065 aa)
  hydrogencarbonate + L-glutamine + 2 ATP + H2O = carbamoyl phosphate + L-glutamate + 2 ADP + phosphate + 2 H(+)
- ArgF, Ornithine carbamoyltransferase (COG0078; EC 2.1.3.3): EIA51_RS06410 (WP_035684556.1, 334 aa)
  carbamoyl phosphate + L-ornithine = L-citrulline + phosphate + H(+)
- ArgG, Argininosuccinate synthase (COG0137; EC 6.3.4.5): EIA51_RS08410 (WP_017807007.1, 446 aa)
  L-citrulline + L-aspartate + ATP = 2-(N(omega)-L-arginino)succinate + AMP + diphosphate + H(+)
- ArgH, Argininosuccinate lyase (COG0165; EC 4.3.2.1): EIA51_RS02025 (WP_017805313.1, 458 aa)
  2-(N(omega)-L-arginino)succinate = fumarate + L-arginine
Not found in this genome: ArgJ (COG1364)
